A KEGG organism pathway
Organism: Candidatus Lokiarchaeum sp. GC14_75 (Prokaryotes > Archaea > Promethearchaeota > Lokiarchaeum)
The steps and any description are KEGG's general ones. This genome's genes are matched to them by orthology.

Reactions:
2-Hydroxy-6-ketononatrienedioate => 2-Hydroxy-2,4-pentadienoate. 2-Hydroxy-6-ketononatrienedioate + H2O <=> 2-Hydroxy-2,4-pentadienoate + Fumarate (R06789, EC 3.7.1.14). Catalysed by 2-hydroxy-6-oxonona-2,4-dienedioate hydrolase: bphD (Lokiarch_36680).
2-(1,2-Epoxy-1,2-dihydrophenyl)acetyl-CoA <=> 2-Oxepin-2(3H)-ylideneacetyl-CoA (R09837, EC 5.3.3.18). Catalysed by 2-(1,2-epoxy-1,2-dihydrophenyl)acetyl-CoA isomerase: Lokiarch_13410, Lokiarch_26260, Lokiarch_40300, Lokiarch_44820.
3-Oxo-5,6-dehydrosuberyl-CoA => 5-Carboxy-2-pentenoyl-CoA. 3-Oxo-5,6-dehydrosuberyl-CoA + CoA <=> 5-Carboxy-2-pentenoyl-CoA + Acetyl-CoA (R09839, EC 2.3.1.223). Catalysed by 2-(1,2-epoxy-1,2-dihydrophenyl)acetyl-CoA isomerase: Lokiarch_13410, Lokiarch_26260, Lokiarch_40300, Lokiarch_44820.
(3S)-3-Hydroxyadipyl-CoA => 3-Oxoadipyl-CoA. (3S)-3-Hydroxyadipyl-CoA + NAD+ <=> 3-Oxoadipyl-CoA + NADH + H+ (R06941, EC 1.1.1.157). Catalysed by 3-hydroxybutyryl-CoA dehydrogenase: mmgB_2 (Lokiarch_07970), mmgB_4 (Lokiarch_36360), mmgB_6 (Lokiarch_45990), mmgB_7 (Lokiarch_52310), mmgB_8 (Lokiarch_52860).
2-Hydroxy-6-oxonona-2,4-diene-1,9-dioate => Succinate + 2-Hydroxy-2,4-pentadienoate. 2-Hydroxy-2,4-pentadienoate + Succinate <=> 2-Hydroxy-6-oxonona-2,4-diene-1,9-dioate + H2O (R02603, EC 3.7.1.14). Catalysed by 2-hydroxy-6-oxonona-2,4-dienedioate hydrolase: bphD.
Phenylpyruvate <=> L-Phenylalanine. L-Phenylalanine + 2-Oxoglutarate <=> Phenylpyruvate + L-Glutamate (R00694, EC 2.6.1.1, 2.6.1.9). Catalysed by aspartate aminotransferase: Lokiarch_25260, Lokiarch_32140; histidinol-phosphate aminotransferase: hisC_1 (Lokiarch_12500), hisC_3 (Lokiarch_14160).

Name of this pathway: Phenylalanine metabolism - Candidatus Lokiarchaeum sp. GC14_75
KEGG pathway loki00360
Class: Metabolism > Amino acid metabolism
